Proteasome - Halobacterium hubeiense
KEGG pathway hhb03050
Organism: Halobacterium hubeiense (Prokaryotes > Archaea > Methanobacteriota > Halobacterium)
Projected from a reference pathway through KEGG orthologs, so not all of it need apply to this organism.
Class: Genetic Information Processing > Folding, sorting and degradation

The proteasome is a protein-destroying apparatus involved in many essential cellular functions, such as regulation of cell cycle, cell differentiation, signal transduction pathways, antigen processing for appropriate immune responses, stress signaling, inflammatory responses, and apoptosis. It is capable of degrading a variety of cellular proteins in a rapid and timely fashion and most substrate proteins are modified by ubiquitin before their degradation by the proteasome. The proteasome is a large protein complex consisting of a proteolytic core called the 20S particle and ancillary factors that regulate its activity in various ways. The most common form is the 26S proteasome containing one 20S core particle and two 19S regulatory particles that enable the proteasome to degrade ubiquitinated proteins by an ATP-dependent mechanism. Another form is the immunoproteasome containing two 11S regulatory particles, PA28 alpha and PA28 beta, which are induced by interferon gamma under the conditions of intensified immune response. Other regulatory particles include PA28 gamma and PA200. Although PA28 gamma also belongs to a family of activators of the 20S proteasome, it is localized within the nucleus and forms a homoheptamer. PA28 gamma has been implicated in the regulation of cell cycle progression and apoptosis. PA200 has been identified as a large nuclear protein that stimulates proteasomal hydrolysis of peptides.

Genes:
* pan2 (Hhub_1805): proteasome-activating nucleotidase [K03420]
* pan1 (Hhub_3306): proteasome-activating nucleotidase [K03420]
* psmA2 (Hhub_1346): proteasome alpha subunit [K03432; EC 3.4.25.1]
* psmA1 (Hhub_2593): proteasome alpha subunit [K03432; EC 3.4.25.1]
* psmB (Hhub_2030): proteasome beta subunit [K03433; EC 3.4.25.1]
